Redox homeostasis > thiol-based redox regulation > thioredoxin reductase activities
Panicum hallii, MapMan bin assignment (PLAZA 5.0)

Identifier: 10.4.1
Parent bin: Redox homeostasis > thiol-based redox regulation
Child terms with annotated genes: Redox homeostasis > thiol-based redox regulation > thioredoxin reductase activities > NADPH-dependent thioredoxin reductase (3); Redox homeostasis > thiol-based redox regulation > thioredoxin reductase activities > ferredoxin-dependent thioredoxin reductase (FTR) complex (3)

Redox homeostasis > thiol-based redox regulation > thioredoxin reductase activities > NADPH-dependent thioredoxin reductase (3):
- Pahal.2G473400
- Pahal.1G370000
- Pahal.4G241300

Redox homeostasis > thiol-based redox regulation > thioredoxin reductase activities > ferredoxin-dependent thioredoxin reductase (FTR) complex (3):
Pahal.1G322900, Pahal.4G290000, Pahal.7G229300
